Fructose and mannose metabolism in Granulicatella elegans ATCC 700633
Subsystem of AGORA2 Granulicatella elegans ATCC 700633, a genome-scale metabolic model of Granulicatella elegans ATCC 700633, version 2.01. It holds 12 reactions and 13 genes.
Reactions are grouped by the subsystem they have in other AGORA2 strains.

1. L-fucose isomerase, EC 5.3.1.25
   L-fucose ⇌ L-fuculose  (cytoplasm)
   Genes: g.2649.peg.897

2. Fucokinase, EC 2.7.1.52
   ATP + L-fucose → ADP + L-Fucose 1-phosphate + proton  (cytoplasm)
   Genes: g.2649.peg.821

3. Phosphomannomutase, EC 5.4.2.8
   D-Mannose 1-phosphate ⇌ D-Mannose 6-phosphate  (cytoplasm)
   Genes: g.2649.peg.206

4. Mannose-6-Phosphate Isomerase, EC 5.3.1.8
   D-Mannose 6-phosphate ⇌ D-Fructose 6-phosphate  (cytoplasm)
   Genes: g.2649.peg.159

5. D-Fructose-6-phosphate D-erythrose-4-phosphate-lyase, EC 4.1.2.22
   D-Fructose 6-phosphate + hydrogenphosphate → Acetyl phosphate + D-Erythrose 4-phosphate + Water  (cytoplasm)
   Genes: g.2649.peg.1154

6. rhamnulokinase, EC 2.7.1.5
   ATP + L-Rhamnulose → ADP + proton + L-Rhamnulose 1-phosphate  (cytoplasm)
   Genes: g.2649.peg.615

7. Rhamnulose-1-phosphate aldolase, EC 4.1.2.19
   L-Rhamnulose 1-phosphate ⇌ Dihydroxyacetone phosphate + (S)-lactaldehyde  (cytoplasm)
   Genes: g.2649.peg.151 or g.2649.peg.1154

8. D-Fructose 1-Phosphate D-Glyceraldehyde-3-Phosphate-Lyase, EC 4.1.2.13
   D-Fructose 1-phosphate ⇌ Dihydroxyacetone phosphate + D-Glyceraldehyde  (cytoplasm)
   Genes: g.2649.peg.1382 or g.2649.peg.476

9. Triokinase, EC 2.7.1.28
   ATP + D-Glyceraldehyde → ADP + Glyceraldehyde 3-phosphate + proton  (cytoplasm)
   Genes: g.2649.peg.625

10. xylose isomerase, EC 5.3.1.5
   D-glucose ⇌ D-Fructose  (cytoplasm)
   Genes: g.2649.peg.23

11. Hexokinase (D-Fructose:ATP), EC 2.7.1.1, 2.7.1.4
   ATP + D-Fructose → ADP + D-Fructose 6-phosphate + proton  (cytoplasm)
   Genes: g.2649.peg.866

12. Ketohexokinase, EC 2.7.1.3
   ATP + D-Fructose → ADP + D-Fructose 1-phosphate + proton  (cytoplasm)
   Genes: g.2649.peg.1261